Pathway: Starch and sucrose metabolism - Sorangium sp. So ce836
KEGG pathway sorg00500
Organism: Sorangium sp. So ce836 (Prokaryotes > Bacteria > Myxococcota > Sorangium)
Derived from the reference map by orthology, which does not show that the pathway is active here.
Only part of this genome's gene assignments is listed here.
Class: Metabolism > Carbohydrate metabolism

[Trehalose biosynthesis, D-glucose-1P => trehalose (module M00565, complete in this genome)]
Step 1: D-Glucose 1-phosphate => ADP-glucose. ATP + D-Glucose 1-phosphate <=> Diphosphate + ADP-glucose (R00948, EC 2.7.7.27). Catalysed by glucose-1-phosphate adenylyltransferase: glgC_1 (NQZ70_06874), glgC_2 (NQZ70_08453).
Step 2: ADP-glucose => Amylose. ADP-glucose + Amylose <=> ADP + Amylose (R02421, EC 2.4.1.21). Catalysed by starch synthase: glgA_1 (NQZ70_01572), glgA_2 (NQZ70_03982).
Step 3: Amylose <=> Starch (R02110, EC 2.4.1.18). Catalysed by 1,4-alpha-glucan branching enzyme: NQZ70_02120.
Step 4: Starch => Maltodextrin. Starch + n H2O <=> (n+1) Maltodextrin (R11261, EC 3.2.1.68). Catalysed by isoamylase: glgX_1 (NQZ70_01814), glgX_2 (NQZ70_02996).
Step 5: Maltodextrin <=> 1-alpha-D-[(1->4)-alpha-D-Glucosyl](n-1)-alpha-D-glucopyranoside. Reaction R01824.
Step 6: 1-alpha-D-[(1->4)-alpha-D-Glucosyl](n-1)-alpha-D-glucopyranoside => alpha,alpha-Trehalose. 1-alpha-D-[(1->4)-alpha-D-Glucosyl](n-1)-alpha-D-glucopyranoside + H2O <=> alpha,alpha-Trehalose + Maltodextrin (R11256, EC 3.2.1.141). Catalysed by maltooligosyltrehalose trehalohydrolase: treZ_1 (NQZ70_03014), treZ_2 (NQZ70_08526).

[Glycogen degradation, glycogen => glucose-6P (module M00855, partly present)]
Step 1: Starch => D-Glucose 1-phosphate. Starch + Orthophosphate <=> Amylose + D-Glucose 1-phosphate (R02111, EC 2.4.1.1). Catalysed by glycogen phosphorylase: glgP (NQZ70_05635).
Step 2: D-Glucose 1-phosphate <=> D-Glucose 6-phosphate (R08639, EC 5.4.2.2). Catalysed by phosphoglucomutase: pgm (NQZ70_06955); phosphomannomutase / phosphoglucomutase: algC (NQZ70_09488).

[Further reactions]
- D-Glucose => D-Glucose 6-phosphate. ATP + D-Glucose <=> ADP + D-Glucose 6-phosphate (R00299, EC 2.7.1.2). Catalysed by glucokinase: glk (NQZ70_05555).
- beta-D-Glucose 1-phosphate <=> D-Glucose 6-phosphate (R11310, EC 5.4.2.6). Catalysed by beta-phosphoglucomutase: yvdM_2 (NQZ70_10300).
- UDP-glucose + D-Glucose 6-phosphate => alpha,alpha'-Trehalose 6-phosphate. UDP-glucose + alpha-D-Glucose 6-phosphate <=> UDP + alpha,alpha'-Trehalose 6-phosphate (R02737, EC 2.4.1.15). Catalysed by trehalose 6-phosphate synthase/phosphatase: NQZ70_00740, NQZ70_04182.
- alpha,alpha'-Trehalose 6-phosphate => alpha,alpha-Trehalose. alpha,alpha'-Trehalose 6-phosphate + H2O <=> alpha,alpha-Trehalose + Orthophosphate (R02778, EC 3.1.3.12). Catalysed by trehalose 6-phosphate synthase/phosphatase: NQZ70_00740, NQZ70_04182.
- Cellobiose => D-Glucose. Cellobiose + H2O <=> 2 D-Glucose (R00306, EC 3.2.1.21). Catalysed by beta-glucosidase: nagZ_2 (NQZ70_08246), nagZ_3 (NQZ70_08846); beta-glucosidase: bglA_1 (NQZ70_04379), bglA_2 (NQZ70_05342), bglA_3 (NQZ70_05497), bglB (NQZ70_06682), gghA (NQZ70_09032).
- Cellobiose => D-Glucose 1-phosphate + D-Glucose. Cellobiose + Orthophosphate <=> D-Glucose 1-phosphate + D-Glucose (R00952, EC 2.4.1.20). Catalysed by cellobiose phosphorylase: cbpA_2 (NQZ70_07845).
- Cellulose => Cellodextrin. Cellulose + H2O <=> Cellulose + Cellodextrin (R11307, EC 3.2.1.4). Catalysed by endoglucanase: NQZ70_01974, egl (NQZ70_03960), eglS (NQZ70_06219), celK_2 (NQZ70_06822).
- Cellodextrin => Cellobiose + D-Glucose. Cellodextrin + (n-2) H2O <=> (n-2) D-Glucose + Cellobiose (R02887, EC 3.2.1.21). Catalysed by beta-glucosidase: nagZ_2, nagZ_3; beta-glucosidase: bglA_1, bglA_2, bglA_3, bglB, gghA.
- Cellodextrin <=> Cellobiose (R11308, EC 3.2.1.4). Catalysed by endoglucanase: NQZ70_01974, egl, eglS, celK_2.
- Starch => D-Glucose. Starch + H2O <=> D-Glucose + Starch (R01790, EC 3.2.1.3). Catalysed by glucoamylase: cga_1 (NQZ70_00790), cga_2 (NQZ70_05060).
- Maltose => D-Glucose. Maltose + H2O <=> 2 D-Glucose (R00028, EC 3.2.1.20). Catalysed by alpha-glucosidase: NQZ70_02376.
- Dextrin => D-Glucose. Dextrin + H2O <=> D-Glucose + Dextrin (R01791, EC 3.2.1.3). Catalysed by glucoamylase: cga_1, cga_2.
- Sucrose => D-Glucose + D-Fructose. Sucrose + H2O <=> D-Fructose + D-Glucose (R00801, EC 3.2.1.20). Catalysed by alpha-glucosidase: NQZ70_02376.
- D-Fructose => D-Fructose 6-phosphate. ATP + D-Fructose <=> ADP + D-Fructose 6-phosphate (R00760, EC 2.7.1.4). Catalysed by fructokinase: kdgK_2 (NQZ70_08294).
- beta-D-Glucoside => D-Glucose. beta-D-Glucoside + H2O <=> D-Glucose + ROH (R03527, EC 3.2.1.21). Catalysed by beta-glucosidase: nagZ_2, nagZ_3; beta-glucosidase: bglA_1, bglA_2, bglA_3, bglB, gghA.

[Modules complete in this genome]
- Trehalose biosynthesis, D-glucose-1P => trehalose (M00565)
- Glycogen biosynthesis, glucose-1P => glycogen/starch (M00854)
